L-kynurenine degradation in Oriolus oriolus

Class: Amino-acid degradation. Proteins placed by automatic annotation (unreviewed entries).

Sub-pathway: kynurenate from L-kynurenine
Step 1 of 2: kynurenine--oxoglutarate transaminase (EC 2.6.1.7); cysteine-S-conjugate beta-lyase (EC 4.4.1.13); kynurenine--glyoxylate transaminase (EC 2.6.1.63). Genes: Kyat3 (ORIORI_R09189, A0A7L1P2N3)
  L-kynurenine + 2-oxoglutarate = kynurenate + L-glutamate + H2O [RHEA:65560]
  an S-substituted L-cysteine + H2O = a thiol + pyruvate + NH4(+) [RHEA:18121]
  L-kynurenine + glyoxylate = kynurenate + glycine + H2O [RHEA:65896]
  3-hydroxy-L-kynurenine + glyoxylate = xanthurenate + glycine + H2O [RHEA:65900]
